Protoporphyrin-IX biosynthesis in Cryobacterium frigoriphilum

Class: Porphyrin-containing compound metabolism. Proteins placed by automatic annotation (unreviewed entries).

Sub-pathway: 5-aminolevulinate from L-glutamyl-tRNA(Glu)
Step 1 of 2: glutamyl-tRNA reductase (EC 1.2.1.70). Genes: hemA (E3T55_10590, A0A4R9A119)
  (S)-4-amino-5-oxopentanoate + tRNA(Glu) + NADP(+) = L-glutamyl-tRNA(Glu) + NADPH + H(+) [RHEA:12344]
Step 2 of 2: glutamate-1-semialdehyde 2,1-aminomutase (EC 5.4.3.8). Genes: hemL (E3T55_10525, A0A4R9A091)
  (S)-4-amino-5-oxopentanoate = 5-aminolevulinate [RHEA:14265]

Sub-pathway: coproporphyrinogen-III from 5-aminolevulinate
Step 1 of 4: porphobilinogen synthase (EC 4.2.1.24). Genes: hemB (E3T55_10530, A0A4R9A0I7)
  2 5-aminolevulinate = porphobilinogen + 2 H2O + H(+) [RHEA:24064]
Step 3 of 4: uroporphyrinogen-III synthase (EC 4.2.1.75). Genes: E3T55_10545 (A0A4R9A0K4)
  hydroxymethylbilane = uroporphyrinogen III + H2O [RHEA:18965]
Step 4 of 4: uroporphyrinogen decarboxylase (EC 4.1.1.37). Genes: hemE (E3T55_10585, A0A4R9A0A3)
  uroporphyrinogen III + 4 H(+) = coproporphyrinogen III + 4 CO2 [RHEA:19865]
